Selenocompound metabolism - Limnochorda pilosa
KEGG pathway lpil00450
Organism: Limnochorda pilosa (Prokaryotes > Bacteria > other Bacillota > Limnochorda)
Projected from a reference pathway through KEGG orthologs, so not all of it need apply to this organism.
Class: Metabolism > Metabolism of other amino acids

## Reactions
L-Selenocysteine => L-Alanine + Hydrogen selenide. L-Selenocysteine + Reduced acceptor <=> Hydrogen selenide + L-Alanine + Acceptor (R03599, EC 4.4.1.16). Catalysed by cysteine desulfurase / selenocysteine lyase: LIP_1401.
Hydrogen selenide => Selenophosphoric acid. ATP + Hydrogen selenide + H2O <=> AMP + Selenophosphoric acid + Orthophosphate (R03595, EC 2.7.9.3). Catalysed by selenide, water dikinase: LIP_0353, LIP_3239.
L-Seryl-tRNA(Sec) + Selenophosphoric acid => L-Selenocysteinyl-tRNA(Sec). L-Seryl-tRNA(Sec) + Selenophosphoric acid <=> L-Selenocysteinyl-tRNA(Sec) + Orthophosphate (R08219, EC 2.9.1.1). Catalysed by L-seryl-tRNA(Ser) seleniumtransferase: LIP_3528.
Selenate => Adenylyl selenate. ATP + Selenate <=> Diphosphate + Adenylyl selenate (R04929, EC 2.7.7.4). Catalysed by sulfate adenylyltransferase: LIP_3354.
L-Selenocysteine => L-Selenocystathionine. O-Phosphorylhomoserine + L-Selenocysteine <=> L-Selenocystathionine + Orthophosphate (R04944, EC 2.5.1.48). Catalysed by cystathionine gamma-synthase: LIP_0989.
Selenohomocysteine => L-Selenomethionine. Selenohomocysteine + 5-Methyltetrahydropteroyltri-L-glutamate <=> L-Selenomethionine + Tetrahydropteroyltri-L-glutamate (R09365, EC 2.1.1.13, 2.1.1.14). Catalysed by 5-methyltetrahydropteroyltriglutamate--homocysteine methyltransferase: LIP_1968; methionine synthase / methylenetetrahydrofolate reductase (NADH): LIP_2531.
L-Selenomethionine => Selenomethionyl-tRNA(Met). ATP + L-Selenomethionine + tRNA(Met) <=> AMP + Diphosphate + Selenomethionyl-tRNA(Met) (R04773, EC 6.1.1.10). Catalysed by methionyl-tRNA synthetase: LIP_3178.
L-Selenocysteine => L-Selenocystathionine. O-Succinyl-L-homoserine + L-Selenocysteine <=> L-Selenocystathionine + Succinate (R04946, EC 2.5.1.48). Catalysed by cystathionine gamma-synthase: LIP_0989.
Selenite => Hydrogen selenide. Hydrogen selenide + 3 NADP+ + 3 H2O <=> Selenite + 3 NADPH + 5 H+ (R03596, EC 1.8.1.9). Catalysed by thioredoxin reductase (NADPH): LIP_2400, LIP_2541, LIP_0504.
Methylselenic acid => Methaneselenol. 2 NADPH + 2 H+ + Methylselenic acid <=> 2 NADP+ + 2 H2O + Methaneselenol (R09372, EC 1.8.1.9). Catalysed by thioredoxin reductase (NADPH): LIP_2400, LIP_2541, LIP_0504.
